A KEGG organism pathway
Organism: Rhodococcus antarcticus (Prokaryotes > Bacteria > Actinomycetota > Rhodococcus)
Genes are placed on KEGG's reference pathway by orthology. The organism may not use every step.

[Reactions]
Succinate + Quinone => Fumarate + Hydroquinone. Quinone + Succinate <=> Hydroquinone + Fumarate (R02164, EC 1.3.5.1). Catalysed by succinate dehydrogenase flavoprotein subunit: sdhA (RHODO2019_02785), RHODO2019_05905; succinate dehydrogenase iron-sulfur subunit: RHODO2019_02780, RHODO2019_05910; succinate dehydrogenase cytochrome b subunit: sdhC (RHODO2019_02795), RHODO2019_05900; succinate dehydrogenase membrane anchor subunit: RHODO2019_02790.
Ubiquinone + NADH + H+ => Ubiquinol + NAD+. Ubiquinone + NADH + H+ + 4 H+ <=> Ubiquinol + NAD+ + 4 H+ (R11945, EC 7.1.1.2). Catalysed by NADH-quinone oxidoreductase subunit A: RHODO2019_07575, RHODO2019_01925; NADH-quinone oxidoreductase subunit B: RHODO2019_01930, nuoB (RHODO2019_02060); NADH-quinone oxidoreductase subunit C: RHODO2019_01935, RHODO2019_02065; NADH-quinone oxidoreductase subunit D: RHODO2019_14930, RHODO2019_01940; NADH-quinone oxidoreductase subunit E: nuoE (RHODO2019_01945); NADH-quinone oxidoreductase subunit G: RHODO2019_01955; NADH-quinone oxidoreductase subunit H: RHODO2019_07585, nuoH (RHODO2019_01960); NADH-quinone oxidoreductase subunit I: nuoI (RHODO2019_01965), RHODO2019_02070; NADH-quinone oxidoreductase subunit J: RHODO2019_07590, RHODO2019_01970; NADH-quinone oxidoreductase subunit K: nuoK (RHODO2019_01975); NADH-quinone oxidoreductase subunit L: RHODO2019_07600, nuoL (RHODO2019_01980); NADH-quinone oxidoreductase subunit M: RHODO2019_07605, RHODO2019_01985; NADH-quinone oxidoreductase subunit N: RHODO2019_07610, nuoN (RHODO2019_01990); NAD(P)H-quinone oxidoreductase subunit 4L: nuoK (RHODO2019_07595).

[Other genes on the map]
RHODO2019_07490: NAD(P)/FAD-dependent oxidoreductase [K03885; EC 1.6.5.9]
RHODO2019_12905: NAD(P)/FAD-dependent oxidoreductase [K03885; EC 1.6.5.9]
RHODO2019_06060: cytochrome b N-terminal domain-containing protein [K03887; EC 7.1.1.8]
RHODO2019_01245: cytochrome b N-terminal domain-containing protein [K03887; EC 7.1.1.8]
RHODO2019_10110: ubiquinol-cytochrome c reductase iron-sulfur subunit [K03890; EC 7.1.1.8]
RHODO2019_10115: cytochrome bc complex cytochrome b subunit [K03891; EC 7.1.1.8]
RHODO2019_10105: cytochrome c [K03889; EC 7.1.1.8]
RHODO2019_07110: heme o synthase [K02257; EC 2.5.1.141]
RHODO2019_10120: cytochrome c oxidase subunit 4 [K27109; EC 7.1.1.9]
RHODO2019_10100: heme-copper oxidase subunit III [K02276; EC 7.1.1.9]
ctaD (RHODO2019_05890): cytochrome c oxidase subunit I [K02274; EC 7.1.1.9]
ctaD (RHODO2019_11830): cytochrome c oxidase subunit I [K02274; EC 7.1.1.9]
RHODO2019_10125: cytochrome c oxidase subunit II [K02275; EC 7.1.1.9]
RHODO2019_07130: COX15/CtaA family protein [K02259; EC 1.17.99.9]
RHODO2019_08235: cytochrome ubiquinol oxidase subunit I [K00425; EC 7.1.1.7]
cydB (RHODO2019_08230): cytochrome d ubiquinol oxidase subunit II [K00426; EC 7.1.1.7]
atpA (RHODO2019_03855): F0F1 ATP synthase subunit alpha [K02111; EC 7.1.2.2, 7.2.2.1]
atpD (RHODO2019_03865): F0F1 ATP synthase subunit beta [K02112; EC 7.1.2.2, 7.2.2.1]
RHODO2019_03860: F0F1 ATP synthase subunit gamma [K02115]
RHODO2019_03850: F0F1 ATP synthase subunit delta [K02113]
RHODO2019_03870: F0F1 ATP synthase subunit epsilon [K02114]
atpB (RHODO2019_03835): F0F1 ATP synthase subunit A [K02108]
RHODO2019_03845: F0F1 ATP synthase subunit B [K02109]
RHODO2019_03840: ATP synthase F0 subunit C [K02110]
RHODO2019_06000: plasma-membrane proton-efflux P-type ATPase [K01535; EC 7.1.2.1]
RHODO2019_14990: inorganic diphosphatase [K01507; EC 3.6.1.1]
RHODO2019_04265: RNA degradosome polyphosphate kinase [K00937; EC 2.7.4.1]

This pathway is Oxidative phosphorylation - Rhodococcus antarcticus.
KEGG pathway rant00190
Class: Metabolism > Energy metabolism

[Modules complete in this genome]
Succinate dehydrogenase, prokaryotes (M00149)
Cytochrome bc1 complex respiratory unit (M00151)
Cytochrome c oxidase, prokaryotes (M00155)
F-type ATPase, prokaryotes and chloroplasts (M00157)
